Organism: Leptospira interrogans serovar Lai 56601, genome GCF_000092565.1 (Spirochaetota); 11 of 12 orthologous groups of one pathway present.

- ArgA, N-acetylglutamate synthase (COG1246; EC 2.3.1.1): LA_RS03900 (WP_225719868.1, 77 aa), LA_RS04160 (WP_001239004.1, 152 aa)
- ArgJ, Glutamate N-acetyltransferase (ornithine transacetylase) (COG1364; EC 2.3.1.1;EC 2.3.1.35): LA_RS16635 (WP_001123883.1, 383 aa)
- ArgB, N-acetylglutamate kinase (COG0548; EC 2.7.2.8): LA_RS18210 (WP_308859310.1, 281 aa)
- ArgC, N-acetyl-gamma-glutamylphosphate reductase (COG0002; EC 1.2.1.38): LA_RS09065 (WP_000808031.1, 338 aa)
- ArgD, Acetylornithine aminotransferase (COG4992; EC 2.6.1.11;EC 2.6.1.17): LA_RS08955 (WP_000995952.1, 406 aa)
- ArgE, Acetylornithine deacetylase (COG0624; EC 3.5.1.16): LA_RS17715 (WP_001104117.1, 482 aa)
- CarA, Carbamoylphosphate synthase small subunit (COG0505; EC 6.3.5.5): LA_RS05150 (WP_000643186.1, 362 aa)
- CarB, Carbamoylphosphate synthase large subunit (COG0458; EC 6.3.5.5): LA_RS03045 (WP_001137995.1, 1106 aa)
- ArgF, Ornithine carbamoyltransferase (COG0078; EC 2.1.3.3): LA_RS11740 (WP_000004530.1, 311 aa)
- ArgG, Argininosuccinate synthase (COG0137; EC 6.3.4.5): LA_RS16910 (WP_000068290.1, 403 aa)
- ArgH, Argininosuccinate lyase (COG0165; EC 4.3.2.1): LA_RS08595 (WP_000136475.1, 470 aa)
Not found in this genome: ArgD (COG0160)

Pathway or system: Arginine biosynthesis.
